Organism: Anthoceros agrestis
Source: MapMan bin assignment (PLAZA 5.0)

Genes assigned to this bin (1):
- AagrBONN_evm.TU.Sc2ySwM_228.3704

MapMan bin: Nucleotide metabolism > purines > extracellular ATP > adenine uptake transporter (AZG)
Identifier: 6.1.6.5
Parent bin: Nucleotide metabolism > purines > extracellular ATP
